# Quorum sensing - Tropheryma whipplei Twist
KEGG pathway twh02024
Organism: Tropheryma whipplei Twist (Prokaryotes > Bacteria > Actinomycetota > Tropheryma)
Derived from the reference map by orthology, which does not show that the pathway is active here.
Class: Cellular Processes > Cellular community - prokaryotes

Genes:
  trpE (TWT_386): anthranilate synthase component I [K01657; EC 4.1.3.27]
  TWT_215: phospho-2-dehydro-3-deoxyheptonate aldolase [K01626; EC 2.5.1.54]
  TWT_561: branched-chain amino acid ABC transporter substrate-binding protein [K01999]
  TWT_560: branched-chain amino acid ABC transporter permease protein [K01997]
  TWT_559: branched-chain amino acid ABC transporter permease protein [K01998]
  TWT_558: branched-chain amino acid ABC transporter ATP-binding protein [K01995]
  TWT_557: branched-chain amino acid ABC transporter ATP-binding protein [K01996]
  TWT_764: unknown [K20276]
  TWT_104: unknown [K20276]
  TWT_690: dipeptide ABC transporter substrate-binding-like protein [K01497; EC 3.5.4.25]
  ribG (TWT_687): diaminohydroxyphosphoribosylaminopyrimidine deaminase [K11752; EC 3.5.4.26, 1.1.1.193]
  dppA1 (TWT_136): dipeptide ABC transporter substrate-binding protein [K15580]
  dppA2 (TWT_137): dipeptide ABC transporter substrate-binding protein [K02035]
  dppB (TWT_140): dipeptide transport system permease protein [K02033]
  dppC (TWT_141): dipeptide transport system permease protein [K02034]
  dppD (TWT_142): dipeptide transport system ATP-binding protein [K02031, K02032]
  TWT_805: stage III sporulation protein J-like protein [K03217]
  TWT_716: unknown [K03073]
  secG (TWT_303): preprotein translocase SecG subunit [K03075]
  secY (TWT_535): preprotein translocase SecY subunit [K03076]
  TWT_270: unknown [K03210]
  secA (TWT_130): preprotein translocase SecA subunit [K03070; EC 7.4.2.8]
  ftsY (TWT_556): cell division protein FtsY [K03110]
  ffh (TWT_462): signal recognition particle protein [K03106; EC 3.6.5.4]
